One subsystem of AGORA2 Paenibacillus ihuae GD6, a genome-scale metabolic model of Paenibacillus ihuae GD6, version 2.01: 19 reactions and 27 genes.
Reactions are grouped by the subsystem they have in other AGORA2 strains.

- D-Fructose 1-phosphate <-> Dihydroxyacetone phosphate + D-Glyceraldehyde in the cytoplasm. D-Fructose 1-Phosphate D-Glyceraldehyde-3-Phosphate-Lyase (EC 4.1.2.13), encoded by AQR02_RS30705.
- L-Rhamnulose 1-phosphate <-> Dihydroxyacetone phosphate + (S)-lactaldehyde in the cytoplasm. Rhamnulose-1-phosphate aldolase (EC 4.1.2.19), encoded by AQR02_RS13525.
- L-fucose <-> L-fuculose in the cytoplasm. L-fucose isomerase (EC 5.3.1.25), encoded by AQR02_RS19685.
- D-Mannitol 1-phosphate + NAD+ <-> D-Fructose 6-phosphate + H+ + NADH in the cytoplasm. mannitol-1-phosphate 5-dehydrogenase (EC 1.1.1.17), encoded by AQR02_RS04410 or AQR02_RS06080.
- D-Fructose 6-phosphate + phosphate -> Acetyl phosphate + D-Erythrose 4-phosphate + H2O in the cytoplasm. D-Fructose-6-phosphate D-erythrose-4-phosphate-lyase (EC 4.1.2.22), encoded by AQR02_RS04725.
- D-Mannose 6-phosphate <-> D-Fructose 6-phosphate in the cytoplasm. Mannose-6-Phosphate Isomerase (EC 5.3.1.8), encoded by AQR02_RS07710 or AQR02_RS03030 or AQR02_RS12830.
- NAD+ + D-Sorbitol 6-phosphate <-> D-Fructose 6-phosphate + H+ + NADH in the cytoplasm. sorbitol-6-phosphate dehydrogenase (EC 1.1.1.140), encoded by AQR02_RS03875.
- GDP + H+ + D-Mannose 1-phosphate -> GDP-alpha-D-mannose(2-) + phosphate in the cytoplasm. Mannose-1-Phosphate Guanylyltransferase (GDP) (EC 2.7.7.22), encoded by AQR02_RS00900 or AQR02_RS01570.
- GDP-alpha-D-mannose(2-) -> GDP-4-dehydro-6-deoxy-alpha-D-mannose(2-) + H2O in the cytoplasm. GDP-D-Mannose Dehydratase (EC 4.2.1.47), encoded by AQR02_RS01525.
- GDP-4-dehydro-6-deoxy-alpha-D-mannose(2-) + H+ + NADPH -> GDP-L-fucose(2-) + NADP+ in the cytoplasm. GDP-L-Fucose Synthase (EC 1.1.1.271), encoded by AQR02_RS01520.
- H2O + mannotriose (beta-1,4) <-> D-Galactose + Melibiose in the cytoplasm. Alpha-galactosidase (EC 3.2.1.22), encoded by AQR02_RS00155 or AQR02_RS05950 or AQR02_RS13625.
- D-Mannose 1-phosphate <-> D-Mannose 6-phosphate in the cytoplasm. Phosphomannomutase (EC 5.4.2.8), encoded by AQR02_RS20360.
- L-Rhamnose <-> L-Rhamnulose in the cytoplasm. L-rhamnose isomerase (EC 5.3.1.14), encoded by AQR02_RS13530.
- ATP + L-Rhamnulose -> ADP + H+ + L-Rhamnulose 1-phosphate in the cytoplasm. rhamnulokinase (EC 2.7.1.5), encoded by AQR02_RS13535 or AQR02_RS19680.
- NAD+ + D-glucitol -> D-Fructose + H+ + NADH in the cytoplasm. D-Sorbitol Dehydrogenase (D-Fructose Producing) (EC 1.1.1.14, 1.1.1.15), encoded by AQR02_RS03970 or AQR02_RS12535.
- ATP + D-Fructose -> ADP + D-Fructose 6-phosphate + H+ in the cytoplasm. Hexokinase (D-Fructose:ATP) (EC 2.7.1.1, 2.7.1.4), encoded by AQR02_RS07660 or AQR02_RS24285 or AQR02_RS05315.
- D-glucose <-> D-Fructose in the cytoplasm. xylose isomerase (EC 5.3.1.5), encoded by AQR02_RS27120.
- ATP [cytoplasm] + H2O [cytoplasm] + D-Turanose [extracellular] -> ADP [cytoplasm] + H+ [cytoplasm] + phosphate [cytoplasm] + D-Turanose [cytoplasm]. D-Turanose transport via ABC system, no gene assigned.
- H2O + D-Turanose -> D-Fructose + D-glucose in the cytoplasm. D-Turanose degradation, no gene assigned.

Genes: AQR02_RS04725, AQR02_RS30705, AQR02_RS19685, AQR02_RS01520, AQR02_RS01525, AQR02_RS07660, AQR02_RS24285, AQR02_RS05315, AQR02_RS04410, AQR02_RS06080, AQR02_RS00900, AQR02_RS01570, AQR02_RS07710, AQR02_RS03030, AQR02_RS12830, AQR02_RS00155, AQR02_RS05950, AQR02_RS13625, AQR02_RS20360, AQR02_RS13530, AQR02_RS13535, AQR02_RS19680, AQR02_RS13525, AQR02_RS03970, AQR02_RS12535, AQR02_RS03875, AQR02_RS27120

Subsystem: Fructose and mannose metabolism